Cndp2
Organism: Rattus norvegicus (translated from human by orthology)
Evidence: text mining, prediction, high-throughput screens or automatic expansion of pathway diagrams; not curated as such by hand
Identifier: Q6Q0N1
Protein name: Cytosolic non-specific dipeptidase

Text-mined or predicted regulation:
- Transcription factors without a cited paper, each regulates transcription of Cndp2: A0A8I5ZMQ8, A6IHU9, Egr1, Esr1, Ets1, Fos, Hnf4a, Mitf, Tfap2c [PAZAR, DoRothEA confidence D]; Jund [ENCODE-proximal]; Smad4 [ReMap, DoRothEA confidence D]